Organism: Homo sapiens
Evidence: text mining, prediction, high-throughput screens or automatic expansion of pathway diagrams; not curated as such by hand

Text-mined or predicted regulation:
1. Transcription factors without a cited paper, each regulates transcription of [this gene product]: CTCF, EGR1, FOXA1, HNF4A [PAZAR, DoRothEA confidence D]; SPI1 [ENCODE-distal]

Intercellular roles and location: ecm, secreted, secreted peptidase inhibitor

Target: WFDC5
Identifier: Q8TCV5
Protein name: WAP four-disulfide core domain protein 5